L-lysine biosynthesis via DAP pathway in Silvibacterium dinghuense

Class: Amino-acid biosynthesis. Proteins placed by automatic annotation (unreviewed entries).

Sub-pathway: (S)-tetrahydrodipicolinate from L-aspartate
Step 1 of 4: aspartate kinase (EC 2.7.2.4). Genes: lysC (ESZ00_15080, A0A4Q1SB92)
  L-aspartate + ATP = 4-phospho-L-aspartate + ADP [RHEA:23776]
Step 3 of 4: 4-hydroxy-tetrahydrodipicolinate synthase (EC 4.3.3.7). Genes: dapA (ESZ00_02885, A0A4V1NVS1)
  L-aspartate 4-semialdehyde + pyruvate = (2S,4S)-4-hydroxy-2,3,4,5-tetrahydrodipicolinate + H2O + H(+) [RHEA:34171]

Sub-pathway: DL-2,6-diaminopimelate from LL-2,6-diaminopimelate
Step 1 of 1: diaminopimelate epimerase (EC 5.1.1.7). Genes: dapF (ESZ00_14835, A0A4Q1SB50)
  (2S,6S)-2,6-diaminopimelate = meso-2,6-diaminopimelate [RHEA:15393]

Sub-pathway: L-lysine from DL-2,6-diaminopimelate
Step 1 of 1: diaminopimelate decarboxylase (EC 4.1.1.20). Genes: lysA (ESZ00_11730, A0A4V1NVC2)
  meso-2,6-diaminopimelate + H(+) = L-lysine + CO2 [RHEA:15101]
